A KEGG organism pathway
Organism: Streptomyces spinosirectus (Prokaryotes > Bacteria > Actinomycetota > Streptomyces)
The steps and any description are KEGG's general ones. This genome's genes are matched to them by orthology.

Reactions:
  2,3-Dihydroxybenzoate => Catechol. 2,3-Dihydroxybenzoate <=> Catechol + CO2 (R00821, EC 4.1.1.46). Catalysed by 2,3-dihydroxybenzoate decarboxylase: LXH13_05050.
  Anthranilate => Anthraniloyl-CoA. ATP + Anthranilate + CoA <=> AMP + Diphosphate + Anthraniloyl-CoA (R00982, EC 6.2.1.32). Catalysed by 2-aminobenzoate-CoA ligase: LXH13_30005.
  Anthraniloyl-CoA => 2-Amino-5-oxocyclohex-1-enecarbonyl-CoA. Anthraniloyl-CoA + Oxygen + 2 NADH + 2 H+ <=> 2-Amino-5-oxocyclohex-1-enecarbonyl-CoA + H2O + 2 NAD+ (R03998, EC 1.14.13.40). Catalysed by anthraniloyl-CoA monooxygenase: LXH13_29990.
  Anthraniloyl-CoA => 2-Amino-5-oxocyclohex-1-enecarbonyl-CoA. Anthraniloyl-CoA + Oxygen + 2 NADPH + 2 H+ <=> 2-Amino-5-oxocyclohex-1-enecarbonyl-CoA + H2O + 2 NADP+ (R03999, EC 1.14.13.40). Catalysed by anthraniloyl-CoA monooxygenase: LXH13_29990.
  Benzoyl phosphate => Benzoate. Benzoyl phosphate + H2O <=> Benzoate + Orthophosphate (R01421, EC 3.6.1.7). Catalysed by acylphosphatase: LXH13_28325.
  Vanillate => 3,4-Dihydroxybenzoate. Vanillate + Tetrahydrofolate <=> 3,4-Dihydroxybenzoate + 5-Methyltetrahydrofolate (R10136, EC 2.1.1.341). Catalysed by vanillate/3-O-methylgallate O-demethylase: LXH13_37930.
  4-Hydroxybenzaldehyde => 4-Hydroxybenzoate. 4-Hydroxybenzaldehyde + NAD+ + H2O <=> 4-Hydroxybenzoate + NADH + H+ (R01293, EC 1.2.1.28). Catalysed by benzaldehyde dehydrogenase (NAD): LXH13_35405, LXH13_37145.
  4-Hydroxyphenylglyoxylate => 4-Hydroxybenzaldehyde. 4-Hydroxyphenylglyoxylate <=> 4-Hydroxybenzaldehyde + CO2 (R02672, EC 4.1.1.7). Catalysed by benzoylformate decarboxylase: mdlC (LXH13_37150).
  Parathion => Paraoxon. Parathion + [Reduced NADPH---hemoprotein reductase] + Oxygen <=> Paraoxon + [Oxidized NADPH---hemoprotein reductase] + Sulfur + H2O (R05259, EC 1.14.14.1). Catalysed by cytochrome P450 / NADPH-cytochrome P450 reductase: LXH13_35680.
  alpha-Oxo-benzeneacetic acid => Benzaldehyde. alpha-Oxo-benzeneacetic acid <=> Benzaldehyde + CO2 (R01764, EC 4.1.1.7). Catalysed by benzoylformate decarboxylase: mdlC.
  Benzaldehyde => Benzoate. Benzaldehyde + NAD+ + H2O <=> Benzoate + NADH + H+ (R01419, EC 1.2.1.28). Catalysed by benzaldehyde dehydrogenase (NAD): LXH13_35405, LXH13_37145.
  Phenol => 4-Hydroxybenzoate. 4-Hydroxybenzoate <=> Phenol + CO2 (R01238, EC 4.1.1.61). Catalysed by flavin prenyltransferase: LXH13_18280.
  Crotonoyl-CoA => (S)-3-Hydroxybutanoyl-CoA. (S)-3-Hydroxybutanoyl-CoA <=> Crotonoyl-CoA + H2O (R03026, EC 4.2.1.17). Catalysed by enoyl-CoA hydratase: LXH13_27565.
  Benzamide => Benzoate. Benzamide + H2O <=> Benzoate + Ammonia (R05590, EC 3.5.1.4). Catalysed by amidase: LXH13_34320, LXH13_34715.
  2-Pyrone-4,6-dicarboxylate => (1E)-4-Oxobut-1-ene-1,2,4-tricarboxylate. 2-Pyrone-4,6-dicarboxylate + H2O <=> (1E)-4-Oxobut-1-ene-1,2,4-tricarboxylate (R04277, EC 3.1.1.57). Catalysed by 2-pyrone-4,6-dicarboxylate lactonase: LXH13_37095.
  3-O-Methylgallate => Gallate. 3-O-Methylgallate + Tetrahydrofolate <=> Gallate + 5-Methyltetrahydrofolate (R09271, EC 2.1.1.341). Catalysed by vanillate/3-O-methylgallate O-demethylase: LXH13_37930.

The pathway described above: Aminobenzoate degradation - Streptomyces spinosirectus
KEGG pathway sspn00627
Class: Metabolism > Xenobiotics biodegradation and metabolism
